Organism: Natrarchaeobius halalkaliphilus. Proteins placed by automatic annotation (unreviewed entries).

Sub-pathway: L-ornithine and urea from L-arginine
Step 1 of 1: arginase (EC 3.5.3.1). Genes: rocF (EA462_05465, A0A3N6M5W7)
  L-arginine + H2O = urea + L-ornithine [RHEA:20569]

Pathway: urea cycle (nitrogen metabolism) in Natrarchaeobius halalkaliphilus.
